# Streptomycin biosynthesis - Xylophilus rhododendri
KEGG pathway xyk00521
Organism: Xylophilus rhododendri (Prokaryotes > Bacteria > Betaproteobacteria > Xylophilus)
Genes are placed on KEGG's reference pathway by orthology. The organism may not use every step.
Class: Metabolism > Biosynthesis of other secondary metabolites

dTDP-L-Rha biosynthesis, Glc-1P => dTDP-L-Rha (module M00793, complete in this genome)
1) D-Glucose 1-phosphate => dTDP-glucose. dTTP + D-Glucose 1-phosphate <=> Diphosphate + dTDP-glucose (R02328, EC 2.7.7.24). Catalysed by glucose-1-phosphate thymidylyltransferase: rfbA (GT347_20670).
2) dTDP-glucose => dTDP-4-oxo-6-deoxy-D-glucose. dTDP-glucose <=> dTDP-4-oxo-6-deoxy-D-glucose + H2O (R06513, EC 4.2.1.46). Catalysed by dTDP-glucose 4,6-dehydratase: rfbB (GT347_20660).
3) dTDP-4-oxo-6-deoxy-D-glucose <=> dTDP-4-dehydro-beta-L-rhamnose (R06514, EC 5.1.3.13). Catalysed by dTDP-4-dehydrorhamnose 3,5-epimerase: rfbC (GT347_20675).
4) dTDP-4-dehydro-beta-L-rhamnose => dTDP-L-rhamnose. dTDP-L-rhamnose + NADP+ <=> dTDP-4-dehydro-beta-L-rhamnose + NADPH + H+ (R02777, EC 1.1.1.133). Catalysed by dTDP-4-dehydrorhamnose reductase: rfbD (GT347_20665).

Further reactions
- 1D-myo-Inositol 3-phosphate => myo-Inositol. 1D-myo-Inositol 3-phosphate + H2O <=> myo-Inositol + Orthophosphate (R01187, EC 3.1.3.25). Catalysed by myo-inositol-1(or 4)-monophosphatase: GT347_25935.
- D-Glucose => D-Glucose 6-phosphate. ATP + D-Glucose <=> ADP + D-Glucose 6-phosphate (R00299, EC 2.7.1.2). Catalysed by glucokinase: GT347_10560.

Modules complete in this genome
- dTDP-L-Rha biosynthesis, Glc-1P => dTDP-L-Rha (M00793)
